# DNA damage response > nucleotide excision repair (NER) > multi-functional TFIIh complex > core module > subunit TFB2

Organism: Oryza sativa Japonica Group
Source: MapMan bin assignment (MapMan store resource 541)

Genes assigned to this bin (1):
- LOC4337426 (general transcription and DNA repair factor IIH subunit TFB2)

Identifier: 14.6.3.2.5
Parent bin: DNA damage response > nucleotide excision repair (NER) > multi-functional TFIIh complex > core module
